A KEGG organism pathway
Organism: Acinetobacter guillouiae (Prokaryotes > Bacteria > other Gammaproteobacteria > Acinetobacter)
Derived from the reference map by orthology, which does not show that the pathway is active here.

[Reaction sequence 1 (genes listed for only part of it)]
Step 1: Pyruvate => (R)-2-Methylmalate. Reaction R07399. No gene is listed for this step.
Step 2: (R)-2-Methylmalate <=> 2-Methylmaleate. (R)-2-Methylmalate <=> 2-Methylmaleate + H2O (R03896, EC 4.2.1.35). Catalysed by 3-isopropylmalate/(R)-2-methylmalate dehydratase large subunit: leuC (AS4_04450); 3-isopropylmalate/(R)-2-methylmalate dehydratase small subunit: leuD (AS4_04460).
Step 3: 2-Methylmaleate <=> D-erythro-3-Methylmalate. 2-Methylmaleate + H2O <=> D-erythro-3-Methylmalate (R03898, EC 4.2.1.35). Catalysed by 3-isopropylmalate/(R)-2-methylmalate dehydratase large subunit: leuC; 3-isopropylmalate/(R)-2-methylmalate dehydratase small subunit: leuD.
Step 4: D-erythro-3-Methylmalate <=> 2-Oxobutanoate. 2-Oxobutanoate + CO2 + NADH + H+ <=> D-erythro-3-Methylmalate + NAD+ (R00994, EC 1.1.1.85). Catalysed by 3-isopropylmalate dehydrogenase: leuB (AS4_04480).

[Further reactions]
  Pyruvate => (S)-2-Acetolactate. (S)-2-Acetolactate + CO2 <=> 2 Pyruvate (R00226, EC 2.2.1.6). Catalysed by acetolactate synthase I/II/III large subunit: AS4_29990, AS4_33770, ilvI (AS4_38180); acetolactate synthase I/III small subunit: ilvH (AS4_38170).
  Itaconate <=> Itaconyl-CoA. ATP + Itaconate + CoA <=> ADP + Orthophosphate + Itaconyl-CoA (R02404, EC 6.2.1.5). Catalysed by succinyl-CoA synthetase alpha subunit: sucD (AS4_32070); succinyl-CoA synthetase beta subunit: sucC (AS4_32080).

Name of this pathway: C5-Branched dibasic acid metabolism - Acinetobacter guillouiae
KEGG pathway agu00660
Class: Metabolism > Carbohydrate metabolism
